Organism: Candidatus Sodalis pierantonii str. SOPE. Proteins placed by automatic annotation (unreviewed entries).

Member: galactokinase (EC 2.7.1.6). Genes: galK (SOPEG_0484, W0HKR8)
  alpha-D-galactose + ATP = alpha-D-galactose 1-phosphate + ADP + H(+) [RHEA:13553]
Member: UDP-glucose 4-epimerase (EC 5.1.3.2). Genes: galE (SOPEG_0486, W0HLX4)
  UDP-alpha-D-glucose = UDP-alpha-D-galactose [RHEA:22168]

Pathway: galactose metabolism (carbohydrate metabolism) in Candidatus Sodalis pierantonii str. SOPE.
